Organism: Trochodendron aralioides
Source: MapMan bin assignment (PLAZA 5.0)

Assembly factor (2):
TAR375G0765, TAR374G0782

MinD-interacting factor (2):
TAR381G1666, TAR625G0170

Assembly factor (3):
TAR371G1135, TAR374G1091, TAR629G0577

Assembly factor (1):
TAR622G0072

Assembly regulator (1):
TAR625G0278

Assembly regulator (2):
TAR371G0897, TAR629G0163

MapMan bin: Cell cycle organisation > organelle division > plastid division > FtsZ ring placement
Identifier: 13.6.1.2
Parent bin: Cell cycle organisation > organelle division > plastid division
Child terms with annotated genes: Cell cycle organisation > organelle division > plastid division > FtsZ ring placement > assembly factor (MinD) (2); Cell cycle organisation > organelle division > plastid division > FtsZ ring placement > MinD-interacting factor (MCD1) (2); Cell cycle organisation > organelle division > plastid division > FtsZ ring placement > assembly factor (MinE) (3); Cell cycle organisation > organelle division > plastid division > FtsZ ring placement > assembly factor (ARC3) (1); Cell cycle organisation > organelle division > plastid division > FtsZ ring placement > assembly regulator (ARC6) (1); Cell cycle organisation > organelle division > plastid division > FtsZ ring placement > assembly regulator (PARC6) (2)
